Organism: Manihot esculenta
Source: MapMan bin assignment (MapMan store resource 540)

Mediator (3):
- LOC110605432 (single-stranded DNA-binding protein WHY2, mitochondrial)
- LOC110605959 (single-stranded DNA-binding protein WHY2, mitochondrial)
- LOC110608495 (single-stranded DNA-binding protein WHY1, chloroplastic)

Mediator (1):
LOC110621404

Holliday junction resolvase (1):
LOC110607898

MapMan bin: Cell division > DNA replication > organelle machinery > DNA recombination
Identifier: 13.1.6.7
Parent bin: Cell division > DNA replication > organelle machinery
Child terms with annotated genes: Cell division > DNA replication > organelle machinery > DNA recombination > recombination mediator (Whirly) (3); Cell division > DNA replication > organelle machinery > DNA recombination > recombination mediator (RAD52) (1); Cell division > DNA replication > organelle machinery > DNA recombination > Holliday junction resolvase (MOC1) (1)
